Vitamins and Cofactor Biosynthesis in Neptunomonas qingdaonensis CGMCC 1 10971
Subsystem of EMBL GEMs Neptunomonas qingdaonensis CGMCC 1 10971, a genome-scale metabolic model of Neptunomonas qingdaonensis CGMCC 1 10971. It holds 6 reactions and 3 genes.
The model file names no subsystems; reactions are grouped by the subsystem or pathway that their identifiers have in BiGG, VMH, KEGG or MetaCyc, so a group may be only a fragment of its pathway.

1. Acyl Carrier Protein Synthase (ACPS), EC 3.6.1.-
   Coenzyme A + H2O -> 2 H+ + Pantetheine 4'-phosphate + Adenosine 3',5'-bisphosphate  (cytosol)
   Genes: WP_090724031.1

2. Hydroxymethylpyrimidine kinase (CTP) (HMPK2)
   4-Amino-5-hydroxymethyl-2-methylpyrimidine + CTP -> 4-Amino-2-methyl-5-phosphomethylpyrimidine + CDP + H+  (cytosol)
   Genes: WP_090731041.1

3. Hydroxymethylpyrimidine kinase (UTP) (HMPK3)
   4-Amino-5-hydroxymethyl-2-methylpyrimidine + UTP -> 4-Amino-2-methyl-5-phosphomethylpyrimidine + H+ + UDP  (cytosol)
   Genes: WP_090731041.1

4. Hydroxymethylpyrimidine kinase (GTP) (HMPK4)
   4-Amino-5-hydroxymethyl-2-methylpyrimidine + GTP -> 4-Amino-2-methyl-5-phosphomethylpyrimidine + GDP + H+  (cytosol)
   Genes: WP_090731041.1

5. 5,10-methylenetetrahydrofolate reductase (FADH2) (MTHFR), EC 1.7.99.5
   Flavin adenine dinucleotide reduced + H+ + 5,10-Methylenetetrahydrofolate -> 5-Methyltetrahydrofolate + Flavin adenine dinucleotide oxidized  (cytosol)

6. Phosphopantothenate-cysteine ligase (PPNCL), EC 6.3.2.5
   D-4'-Phosphopantothenate + CTP + L-Cysteine -> N-((R)-4-Phosphopantothenoyl)-L-cysteine + CDP + H+ + Phosphate  (cytosol)
   Genes: WP_090730999.1